Chloroalkane and chloroalkene degradation - Acidisarcina polymorpha
KEGG pathway abas00625
Organism: Acidisarcina polymorpha (Prokaryotes > Bacteria > Acidobacteriota > Acidisarcina)
Derived from the reference map by orthology, which does not show that the pathway is active here.
Class: Metabolism > Xenobiotics biodegradation and metabolism

## Reactions
* Formaldehyde => Formate. Formaldehyde + NAD+ + H2O <=> Formate + NADH + H+ (R00604, EC 1.2.1.46). Catalysed by glutathione-independent formaldehyde dehydrogenase: ACPOL_1197, ACPOL_5296.
* 1,2-Dichloroethane => 2-Chloroethanol. 1,2-Dichloroethane + H2O <=> 2-Chloroethanol + Hydrochloric acid (R05284, EC 3.8.1.5). Catalysed by haloalkane dehalogenase: ACPOL_2872.
* 2-Chloroethanol => Chloroacetaldehyde. 2-Chloroethanol + 2 Ferricytochrome c <=> Chloroacetaldehyde + 2 Ferrocytochrome c + 2 H+ (R05285, EC 1.1.2.8). Catalysed by alcohol dehydrogenase (cytochrome c): ACPOL_5062, ACPOL_2504.
* Chloroacetic acid => Glycolate. Chloroacetic acid + H2O <=> Glycolate + Hydrochloric acid (R05287, EC 3.8.1.3). Catalysed by haloacetate dehalogenase: ACPOL_0725.
* trans-1,3-Dichloropropene => trans-3-Chloro-2-propene-1-ol. trans-1,3-Dichloropropene + H2O <=> trans-3-Chloro-2-propene-1-ol + Hydrochloric acid (R05367, EC 3.8.1.5). Catalysed by haloalkane dehalogenase: ACPOL_2872.
* trans-3-Chloro-2-propene-1-ol => trans-3-Chloroallyl aldehyde. trans-3-Chloro-2-propene-1-ol + NAD+ <=> trans-3-Chloroallyl aldehyde + NADH + H+ (R05233, EC 1.1.1.1). Catalysed by alcohol dehydrogenase, propanol-preferring: ACPOL_5223, ACPOL_1939.
* cis-1,3-Dichloropropene => cis-3-Chloro-2-propene-1-ol. cis-1,3-Dichloropropene + H2O <=> cis-3-Chloro-2-propene-1-ol + Hydrochloric acid (R05368, EC 3.8.1.5). Catalysed by haloalkane dehalogenase: ACPOL_2872.
* cis-3-Chloro-2-propene-1-ol => cis-3-Chloroallyl aldehyde. cis-3-Chloro-2-propene-1-ol + NAD+ <=> cis-3-Chloroallyl aldehyde + NADH + H+ (R05234, EC 1.1.1.1). Catalysed by alcohol dehydrogenase, propanol-preferring: ACPOL_5223, ACPOL_1939.
